Organism: Actinidia chinensis
Source: MapMan bin assignment (PLAZA 5.0)

Genes assigned to this bin (2):
- Actinidia09461
- Actinidia23765

MapMan bin: Cell cycle organisation > cell cycle control > cyclin-dependent regulation > cyclin activities > cyclin (CYCC)
Identifier: 13.1.1.1.3
Parent bin: Cell cycle organisation > cell cycle control > cyclin-dependent regulation > cyclin activities
